Polysaccharide Lyase family PL1
===============================

CAZy family.
Mechanism: b-elimination
3D Structure Status: parallel β-helix

Activities (name, then the residues and bonds around the reacting bond, then the reactant):
EC 4.2.2.2: pectate lyase aDGalpA 1,4 aDGalpA 1,4 aDGalpA 1,4 aDGalpA
EC 4.2.2.10: pectin lyase aDGalpA_6OMe 1,4 aDGalpA_6OMe 1,4 aDGalpA_6OMe 1,4 aDGalpA_6OMe
EC 4.2.2.-: poly a-D-N-acetylgalactosaminuric acid lyase aDGalpNAcA_3OAc 1,4 aDGalpNAcA_3OAc 1,4 aDGalpNAcA_3OAc 1,4 aDGalpNAcA_3OAc
Characterized enzymes:
bimodular/bifunctional pectin and pectate lyase (PL1B+PL9; Cthe_2179, EC 4.2.2.2, 4.2.2.10 - Acetivibrio thermocellus ATCC 27405; GenBank ABN53381.1; UniProt A3DHF2; subfamily 5
bifunctional pectin and pectate lyase (PL1A; Cthe_2950), EC 4.2.2.2, 4.2.2.10 - Acetivibrio thermocellus ATCC 27405; GenBank ABN54148.1; UniProt A3DJL9
poly α-D-N-acetylgalactosaminuric acid lyase (Vi antigen-specific) (VexL; AdVexL), EC 4.2.2.- - Achromobacter denitrificans CWG1240; GenBank ANB43583.1; UniProt A0A160EBC2; PDB 6FI2; subfamily 13
pectate lyase (PelA), EC 4.2.2.2 - Bacillus licheniformis 14A; GenBank CAD56882.1; UniProt Q8GCB2; subfamily 5
pectate lyase (PMGL-Ba; PelB; BLi03053; BL00361), EC 4.2.2.10 - Bacillus licheniformis DSM 13 = ATCC 14580; GenBank AAU41918.1; UniProt A0A8B5YIV7, Q65G96; subfamily 8
pectate lyase (Pel), EC 4.2.2.2 - Bacillus licheniformis RN1; GenBank BAG12908.1; UniProt B1B6T1, Q8GCB2; subfamily 5
pectate lyase (Pel-22), EC 4.2.2.2 - Bacillus pumilus BS22; GenBank ADK23889.1; UniProt D8X181; subfamily 5
pectate lyase (PelB), EC 4.2.2.2 - Bacillus pumilus DKS1; GenBank ACD11362.1; UniProt B2ZFM0; subfamily 5
pectate lyase (Pel-103), EC 4.2.2.2 - Bacillus sp. KSM-P103; GenBank BAA76885.1; UniProt Q9WX56; subfamily 5
pectate lyase (partial), EC 4.2.2.2 - Bacillus sp. KSM-P7; GenBank BAA76884.1; UniProt Q9XE02; subfamily 5
pectate lyase (PelA; Bsp165PelA), EC 4.2.2.2 - Bacillus sp. N16-5; GenBank ACY38198.1; UniProt D0VP31; PDB 3VMV, 3VMW; subfamily 5
pectate lyase (Pel-4B), EC 4.2.2.2 - Bacillus sp. P-4-N; GenBank BAA96478.1; UniProt Q9NDN1; subfamily 5
pectate lyase (Pel-4A), EC 4.2.2.2 - Bacillus sp. P-4-N; GenBank BAA96477.1; UniProt Q9NDN2
pectate lyase (Pl47), EC 4.2.2.2 - Bacillus sp. TS-47; GenBank BAB40336.1; UniProt Q9AJM4; PDB 1VBL; subfamily 6
polygalacturonate lyase (PelA), EC 4.2.2.2 - Bacillus subtilis 7-3-3; GenBank AGN03891.1; UniProt R9S2J2; subfamily 6
pectate lyase (Pel-66), EC 4.2.2.2 - Bacillus subtilis BS66; GenBank ADK23888.1; UniProt D8X180; subfamily 6
pectin lyase (Ppr), EC 4.2.2.10 - Bacillus subtilis IFO 3134; GenBank BAA12119.1; UniProt P94449; subfamily 8
pectate lyase (BsPel-PB1), EC 4.2.2.2 - Bacillus subtilis PB1; GenBank AOE45992.1; UniProt A0A286K338; subfamily 6
pectate lyase (Pel), EC 4.2.2.2 - Bacillus subtilis RCK; GenBank AFH66771.1; UniProt I0BWH3; subfamily 6
pectate lyase (Pel), EC 4.2.2.2 - Bacillus subtilis SO113; GenBank CAA52866.1; UniProt P39116; subfamily 6
pectate lyase (Pel;Pel168;BSU07560), EC 4.2.2.2 - Bacillus subtilis subsp. subtilis str. 168; GenBank CAB12585.1; UniProt A0A6M4JL16, P39116; PDB 1BN8, 2BSP, 2NZM, 2O04, 2O0V, 2O0W, 2O17, 2O1D, 3KRG, 5AMV, 5X2I; subfamily 6
pectate lyase (BT4119;BT_4119), EC 4.2.2.2 - Bacteroides thetaiotaomicron VPI-5482; GenBank AAO79224.1; UniProt Q8A0A2; subfamily 2
pectate lyase (BT4115;BT_4115), EC 4.2.2.2 - Bacteroides thetaiotaomicron VPI-5482; GenBank AAO79220.1; UniProt Q8A0A6; subfamily 2
pectate lyase (BT4116;BT_4116), EC 4.2.2.2 - Bacteroides thetaiotaomicron VPI-5482; GenBank AAO79221.1; UniProt Q8A0A5; subfamily 2
pectate lyase (PelA), EC 4.2.2.2 - Dickeya chrysanthemi EC16; GenBank AAA24843.1; UniProt P0C1A2, P29155; PDB 1JRG, 1JTA, 1OOC, 1PE9; subfamily 6
pectate lyase (PelB; PlB), EC 4.2.2.2 - Dickeya chrysanthemi EC16; GenBank AAA24847.1; UniProt P04959; subfamily 3
pectate lyase (PelC), EC 4.2.2.2 - Dickeya chrysanthemi EC16; GenBank AAA24849.1; UniProt P11073; PDB 1AIR, 1O88, 1O8D, 1O8E, 1O8F, 1O8G, 1O8H, 1O8I, 1O8J, 1O8K, 1O8L, 1O8M, 1PLU, 2EWE, 2PEC; subfamily 3
pectate lyase (PelE), EC 4.2.2.2 - Dickeya chrysanthemi EC16; GenBank AAA24844.1; UniProt P04960; PDB 1PCL; subfamily 6
pectate lyase D (PelD;PLd;Dda3937_03372), EC 4.2.2.2 - Dickeya dadantii 3937; GenBank ADM99552.1; UniProt E0SAZ3, Q9Z4J4; subfamily 6
pectate lyase Z (PelZ;Dda3937_04191), EC 4.2.2.2 - Dickeya dadantii 3937; GenBank ADN00347.1; UniProt E0SJQ8, P94773; subfamily 2
pectate lyase C (PelC;PLc;Dda3937_04192), EC 4.2.2.2 - Dickeya dadantii 3937; GenBank ADN00346.1; UniProt E0SJQ7, Q59420, Q79AJ0; subfamily 3
pectate lyase E (PelE; PLe; Dda3937_03371), EC 4.2.2.2 - Dickeya dadantii 3937; GenBank ADM99551.1; UniProt P0C1A5; subfamily 6
pectate lyase A (PelA; Dda3937_03370), EC 4.2.2.2 - Dickeya dadantii 3937; GenBank ADM99550.1; UniProt P0C1A3; subfamily 6
pectate lyase B (PelB;Dda3937_04193), EC 4.2.2.2 - Dickeya dadantii 3937; GenBank ADN00345.1; UniProt E0SJQ6, Q59419; subfamily 3
pectate lyase (Pel419), EC 4.2.2.2 - Dickeya sp. DCE-01; GenBank AGC13164.1; UniProt L7S336; subfamily 3
pectate lyase (PelG403), EC 4.2.2.2 - Dickeya sp. DCE-01; GenBank AGC13165.1; UniProt L7S120; subfamily 3
pectate lyase (Pel4J4), EC 4.2.2.2 - Dickeya sp. DCE-01; GenBank AHL89021.1; UniProt A0A023JPV8; subfamily 6
pectate lyase (Pel-90), EC 4.2.2.2 - Lysinibacillus fusiformis BS90; GenBank ADK23887.1; UniProt D8X179; subfamily 6
cold-active and alkaline pectate lyase (PEL1) (fragment), EC 4.2.2.2 - Massilia eurypsychrophila S2016709; GenBank AXM05364.1; UniProt A0A5A4LL78; subfamily 3
pectate lyase (PelB; pamy_4343; EC604_09900), EC 4.2.2.2 - Paenibacillus amylolyticus 27C64; GenBank ADB78775.2; UniProt A0A5M9WRG4, D3JTC2
pectin lyase (Pnl; pamy_2278; EC604_03265), EC 4.2.2.10 - Paenibacillus amylolyticus 27C64; GenBank KAA8782864.1; UniProt A0A5M9WMR0; subfamily 8
pectate lyase (PelN), EC 4.2.2.2 - Paenibacillus sp. 0602; GenBank AGM38211.1; UniProt W8CR80; PDB 5GT5
pectate lyase A (PelA; PLa; ECA4067), EC 4.2.2.2 - Pectobacterium atrosepticum SCRI1043; GenBank CAG76964.1; UniProt Q6CZT4; subfamily 3
pectate lyase III (Pel3;PelC), EC 4.2.2.2 - Pectobacterium carotovorum; GenBank BAA00953.1; UniProt P0C1C2, P29171; subfamily 3
pectin lyase (Pnl; PL6), EC 4.2.2.10 - Pectobacterium carotovorum; GenBank AAA24857.1; UniProt P24112; subfamily 8
pectate lyase 1 (Pel1;PelI), EC 4.2.2.2 - Pectobacterium carotovorum ER / IAM1068 / ATROSEPTICA EC / ATROSEPTICA C18; GenBank AAC60423.1; UniProt P0C1C0, P11430, Q6CZT4; subfamily 3
pectate lyase 2 (Pel2;PelII), EC 4.2.2.2 - Pectobacterium carotovorum ER / IAM1068 / ATROSEPTICA EC / ATROSEPTICA C18; GenBank AAC60422.1; UniProt P0C1C1, P11431, Q6CZT3; subfamily 3
pectate lyase (PfPL1; PsPL1; EU509_03255), EC 4.2.2.2 - Pseudoalteromonas fuliginea PS47; GenBank KAA1163790.1; UniProt A0A3G1VBN1, A0A833EL34, A0ABF7PIL6; PDB 9BUJ; subfamily 2
pectate lyase B (PelB), EC 4.2.2.2 - Pseudoalteromonas haloplanktis ANT/505; GenBank AAF86343.1; UniProt Q9KGY6; subfamily 5
pectate lyase A (PelA), EC 4.2.2.2 - Pseudoalteromonas haloplanktis ANT/505; GenBank AAF86344.2; UniProt Q9KGY5; subfamily 5
pectate lyase P (PelP), EC 4.2.2.2 - Pseudomonas amygdali pv. lachrymans; GenBank AAB17879.1; UniProt P72242; subfamily 6
pectate lyase (Pel), EC 4.2.2.2 - Pseudomonas fluorescens CY091; GenBank AAA93535.1; UniProt Q59671; subfamily 6
pectate lyase (Pel), EC 4.2.2.2 - Pseudomonas marginalis N6301; GenBank AAC60448.1; UniProt Q51915; subfamily 6
pectin lyase (Pnl), EC 4.2.2.10 - Pseudomonas marginalis N6301; GenBank BAA06847.1; UniProt P27027, Q51914; subfamily 8
pectate lyase (Pel;Pstru-4), EC 4.2.2.2 - Pseudomonas viridiflava; GenBank AAB46398.1; UniProt Q2XNL9, Q60140; subfamily 6
pectate lyase (Pel), EC 4.2.2.2 - Pseudonocardia sp.; GenBank AAC38059.1; UniProt O08454
pectin lyase (K4G66_01165; FBLHDAGO_00238), EC 4.2.2.2 - Roseihalotalea indica TK19036; GenBank WKN37315.1; UniProt A0AA49JGY4; subfamily 2
pectate lyase (SbPL1CE8; L6469_12420), EC 4.2.2.2, 4.2.2.10 - Segatella baroniae B14; GenBank UKK79945.1; UniProt A0AA37MDX2, D8DU08
pectate lyase (PelA; BacPelA), EC 4.2.2.2 - Shouchella clausii S10; GenBank ALK03050.1; UniProt A0A0P0J4R7; PDB 7XKS; subfamily 5
pectate lyase (SCO1880; SCI39.27c), EC 4.2.2.2 - Streptomyces coelicolor A3(2); GenBank CAC38815.1; UniProt Q93RU6; subfamily 6
pectate lyase (SCO2821; SCBAC17F8.12c), EC 4.2.2.2 - Streptomyces coelicolor A3(2); GenBank CAC44284.1; UniProt Q93J76; subfamily 5
pectate lyase (pl-str), EC 4.2.2.2 - Streptomyces sp. S27 ACCC 41168; GenBank AER93403.1; UniProt I6NC71
exo-pectate lyase A (PelA; TM0433), EC 4.2.2.2 - Thermotoga maritima MSB8; GenBank AAD35518.1; UniProt G4FHZ2, Q9WYR4; PDB 3ZSC
pectate lyase (PelB) (alkaline), EC 4.2.2.2 - uncultured bacterium; GenBank AGS49221.1; UniProt S5UBI8; subfamily 6
pectate lyase (Pel;XCC0645), EC 4.2.2.2 - Xanthomonas campestris pv. campestris str. ATCC 33913; GenBank CAW61445.1; UniProt Q8PCR8; subfamily 6
pectate lyase II (PelB;XCC2815), EC 4.2.2.2 - Xanthomonas campestris pv. campestris str. ATCC 33913; GenBank AAM42087.1; UniProt Q8P6Z9; PDB 2QX3, 2QXZ, 2QY1; subfamily 3
pectate lyase (PelB;Pl;Pstru-3), EC 4.2.2.2 - Xanthomonas campestris PV. MALVACEARUM STRAIN B414; GenBank AAC41522.1; UniProt Q56806; subfamily 6
pectin lyase B (AlPelB; AKAW_10807), EC 4.2.2.10 - Aspergillus luchuensis IFO 4308; GenBank GAA92693.1; UniProt G7Y0I4; subfamily 4
pectin lyase D (AlPelD; AKAW_10979), EC 4.2.2.10 - Aspergillus luchuensis IFO 4308; GenBank GAA92866.1; UniProt G7Y107; subfamily 4
pectin lyase C (AlPelC; AKAW_01964), EC 4.2.2.10 - Aspergillus luchuensis IFO 4308; GenBank GAA83849.1; UniProt G7XAF0; subfamily 4
pectin lyase F (AlPelF; AKAW_10312), EC 4.2.2.10 - Aspergillus luchuensis IFO 4308; GenBank GAA92198.1; UniProt G7XZ48; subfamily 4
pectate lyase (AN7646.2), EC 4.2.2.2 - Aspergillus nidulans FGSC A4; GenBank EAA61832.1; UniProt C8VBZ5, Q5AVN4; subfamily 7
pectin lyase (PL1;AN2569.2), EC 4.2.2.10 - Aspergillus nidulans FGSC A4; GenBank EAA64674.1; UniProt Q5BA61; subfamily 4
pectin lyase (AN2331.2), EC 4.2.2.10 - Aspergillus nidulans FGSC A4; GenBank ABF50854.1; UniProt Q5BAU9; subfamily 4
pectate lyase (PelA;AN0741.2), EC 4.2.2.2 - Aspergillus nidulans FGSC A4; GenBank EAA65383.1; UniProt A4L7I1, Q00645; subfamily 7
pectin lyase A (AtPelA; ABL_05415), EC 4.2.2.10 - Aspergillus niger An76 / Aspergillus tubingensis; GenBank GAQ42754.1; UniProt A0A100IK89; subfamily 4
pectin lyase A (PelA) (Pl1A), EC 4.2.2.10 - Aspergillus niger CBS 120.49 / N400; GenBank CAA43130.1; UniProt Q01172; PDB 1IDJ, 1IDK; subfamily 4
pectin lyase B (PelB), EC 4.2.2.10 - Aspergillus niger CBS 120.49 / N400; GenBank CAA46521.1; UniProt Q00205; PDB 1QCX; subfamily 4
pectate lyase A (PlyA), EC 4.2.2.2 - Aspergillus niger CBS 120.49 / N400; GenBank CAC33162.1; UniProt Q9C2Z0; subfamily 7
pectin lyase B (PelB; An03g00190), EC 4.2.2.10 - Aspergillus niger CBS 513.88; GenBank CAK37997.1; UniProt A2QFN7; subfamily 4
pectin lyase C (PelC; An11g04030), EC 4.2.2.10 - Aspergillus niger CBS 513.88; GenBank CAK48388.1; UniProt A2QW65; subfamily 4
pectin lyase A (PelA; An14g04370), EC 4.2.2.10 - Aspergillus niger CBS 513.88; GenBank CAK48529.1; UniProt A2R3I1; subfamily 4
pectin lyase F (PelF; An15g07160), EC 4.2.2.10 - Aspergillus niger CBS 513.88; GenBank CAK48551.1; UniProt A2R6A1; subfamily 4
pectin lyase D (PelD; An19g00270), EC 4.2.2.10 - Aspergillus niger CBS 513.88; GenBank CAK47350.1; UniProt A2RBL2; subfamily 4
pectin lyase A (PelA), EC 4.2.2.10 - Aspergillus niger EIM-6; GenBank AFJ80126.1; UniProt I2DCM9; subfamily 4
pectin lyase D (PelD), EC 4.2.2.10 - Aspergillus niger N756; GenBank AAA32701.1; UniProt P22864; subfamily 4
pectin lyase A (PNL-ZJ5A), EC 4.2.2.10 - Aspergillus niger ZJ5; GenBank ALB05716.1; UniProt A0A286PVS5; subfamily 4
pectin lyase (pnl-zj5a), EC 4.2.2.10 - Aspergillus niger ZJ5; GenBank AIX03726.1; UniProt A0A0A0Y6X2; subfamily 4
pectin lyase 2 (Pel2), EC 4.2.2.10 - Aspergillus oryzae KBN616; GenBank BAB82468.1; UniProt Q2TXS4, Q8X1X1; subfamily 4
pectin lyase 1 (Pel1), EC 4.2.2.10 - Aspergillus oryzae KBN616; GenBank BAB82467.1; UniProt Q2TWM1, Q8X1X2; subfamily 4
pectin lyase (ApPel1;P875_00064626), EC 4.2.2.10 - Aspergillus parasiticus SU-1; GenBank KJK63907.1; UniProt A0A0F0IB20; subfamily 4
pectin lyase (AtPL1_4; ATEG_07593), EC 4.2.2.10 - Aspergillus terreus NIH2624; GenBank EAU31855.1; UniProt Q0CFE1; subfamily 4
pectate lyase (Pel12; BN869_T00006915; CLO192961_LOCUS360493, EC 4.2.2.2 - Clonostachys rosea; GenBank VUC33758.1; UniProt A0ABY6URD6; subfamily 7
pectate lyase B (PelB;Plb), EC 4.2.2.2 - Colletotrichum gloeosporioides; GenBank AAD09857.1; UniProt I7BL26, O59939; subfamily 7
pectin lyase (PnlA), EC 4.2.2.10 - Colletotrichum gloeosporioides; GenBank AAA21817.1; UniProt Q00374; subfamily 4
pectin lyase 2 (Pnl2;Pnl-2), EC 4.2.2.10 - Colletotrichum gloeosporioides f. sp. malvae; GenBank AAD43565.1; UniProt Q9Y891; subfamily 4
pectin lyase (Pnl1;Pnl-1), EC 4.2.2.10 - Colletotrichum gloeosporioides f. sp. malvae; GenBank AAF22244.1; UniProt Q9UUS4; subfamily 4
nodulation pectate lyase (Npl; LjNPL), EC 4.2.2.2 - Lotus japonicus; GenBank AEX93472.1; UniProt H2DL22, H9BVM8; subfamily 1
pectate lyase (PelI; Pl1; MwPl1; Ban17), EC 4.2.2.2 - Musa acuminata AAA Group; GenBank AAF19195.1; UniProt Q0Q288, Q43783, Q9SDW4; subfamily 1
pectin lyase (Plg1), EC 4.2.2.10 - Penicillium griseoroseum; GenBank AAM23008.1; UniProt Q8NKE4; subfamily 4
pectate lyase 1 (Pel1), EC 4.2.2.2 - Penicillium occitanis (nom. inval.) CT1; GenBank ADK25712.1; UniProt D9ZX92; subfamily 7
pectate lyase (Pcpel2), EC 4.2.2.10 - Phytophthora capsici; GenBank ACR19247.1; UniProt G2XKV7; subfamily 4
pectate lyase (MoPL1; MGG_04348), EC 4.2.2.2 - Pyricularia oryzae 70-15; GenBank EHA47089.1; UniProt G4NGD2; subfamily 7
pectate lyase (VdPelB; VDAG_04718), EC 4.2.2.2 - Verticillium dahliae VdLs.17; GenBank XP_009652617.1; UniProt G2X3Y1; PDB 7BBV; subfamily 7
pectate lyase (PelA), EC 4.2.2.2 - Volvariella volvacea V14; GenBank AIU56796.1; UniProt A0A097PUC5; subfamily 7
pectate lyase (ZePel), EC 4.2.2.2 - Zinnia elegans; GenBank CAA70735.1; UniProt O24554; subfamily 1